Gluconeogenesis in Candidatus Wolfebacteria bacterium GW2011 GWB1 47 1

Genome GCA_001029635.1 (Other_Bacteria); 1 of 6 orthologous groups present.

- PpsA, Phosphoenolpyruvate synthase/pyruvate phosphate dikinase (COG0574; EC 2.7.9.1;EC 2.7.9.2): UX70_C0001G0558 (AKM78274.1, 810 aa)
  pyruvate + phosphate + ATP = phosphoenolpyruvate + AMP + diphosphate + H(+); pyruvate + ATP + H2O = phosphoenolpyruvate + AMP + phosphate + 2 H(+)
Not found in this genome: PckA (COG1866), PckG (COG1274), Fbp (COG0158), FbpC (COG3855), SuhB (COG0483)
